Exchange and demand reactions in Thiohalospira halophila DSM 15071 HL3
Subsystem of EMBL GEMs Thiohalospira halophila DSM 15071 HL3, a genome-scale metabolic model of Thiohalospira halophila DSM 15071 HL3. It holds 157 reactions.

Boundary reactions, extracellular space, both ways: (S)-Propane-1,2-diol; D-Glucose; H2O; 2-Dehydro-D-gluconate; H+; L-Leucine; 3'-cmp; 3-Methylbutanoic acid; L-alanine-D-glutamate-meso-2,6-diaminoheptanedioate; 4-Aminobenzoate; L-Alanine; Chloride; L-alanine-D-glutamate-meso-2,6-diaminoheptanedioate-D-alanine; L-Arabinose; 4-Aminobutanoate; Acetaldehyde; Acetate; Choline; Phosphate; Ammonium; Adenine; Agmatine; L-Malate; D-Alanyl-D-alanine; L-Asparagine; L-Cysteine; D-Alanine; L-Glutamine; Glycine; L-Serine; L-Threonine; L-Arginine; Cys-Gly; Maltose; N-Acetyl-D-glucosamine(anhydrous)N-Acetylmuramic acid; D Arabinose; Fe3+; L-Lysine; Ornithine; L-Aspartate; Potassium; L-Proline; Methanol; Butyrate (n-C4:0); Benzoate; Calcium; Choline sulfate; N,N'-diacetylchitobiose; Citrate; L-Citrulline; Magnesium; Mn2+; Co2+; Zinc; Succinate; Formate; Cold adapted KDO(2)-lipid (A); Oxalate; CMP; CO2; Cu2+; Hydrogen cyanide; O2; L-Glutamate; Cytidine; Diacetyl; Dimethyl sulfide; Dimethyl sulfoxide; D-Serine; Ethanol; H2; Formaldehyde; Fe2+; D-Fructose; Fumarate; Sn-Glycero-3-phosphocholine; Sn-Glycero-3-phosphoethanolamine; Sn-Glycero-3-phospho-1-inositol; Glycerophosphoserine; D-Galactose; Beta D-Galactose; Reduced glutathione; D-Gluconate; D-Glucuronate 1-phosphate; D-Glucuronate; Glycerol 3-phosphate; Glycine betaine; Glycerol 2-phosphate; Glycolate; Glycerol; 4-Amino-4-deoxy-L-arabinose modified core oligosaccharide lipid A (G. metallireducens, variant 1); Hydrogen peroxide; Guanine; Hydrogen sulfide; Protoheme; 4-Hydroxyphenylacetate; Hypoxanthine; Hexanoate (n-C6:0); Indole 3 acetaldehyde; L-Isoleucine; Indole; Myo-Inositol; KDO(2)-lipid IV(A); Lactose; KDO(2)-lipid (A); L-Lactate; D-Mannose 1-phosphate; Melibiose; Molybdate; Undecaprenyl-diphospho-N-acetylmuramoyl-(N-acetylglucosamine)-L-ala-D-glu-meso-2,6-diaminopimeloyl-D-ala-D-ala; Undecaprenyl diphosphate; Nitrous oxide; Nicotinate; NMN; Nitrite; Nitrate; Nitric oxide; Undecaprenyl diphosphate galactose-rhamnose-mannose-abequose-acetyl; Octanoate (n-C8:0); Phenylacetaldehyde; Phenethylamine; Propionate (n-C3:0); Phenylpropanoate; L-Prolinylglycine; Putrescine; Pyridoxamine; Pyridoxine; Pyruvate; Quinate; Sulfate; L-Tyrosine; L-Valine; Spermidine; Thiocyanate; Urea; Sulfite; Sulfur; Sucrose; D-tartrate; Thymidine; L-Threonine O-3-phosphate; Trimethylamine; Trimethylamine N-oxide; Toluene; Trehalose; Thiosulfate; Undecaprenyl phosphate; Xanthine; Xanthosine 5'-phosphate; Xanthosine.

Boundary reactions, cytosol, leaves the system: 2-Octaprenyl-6-hydroxyphenol; P-Cresol; 4-Hydroxy-benzyl alcohol; 5'-deoxyribose; Bis-molybdopterin guanine dinucleotide; Lipoate (protein bound); Siroheme.